Molybdopterin biosynthesis in Novosphingobium fluoreni

Class: Cofactor biosynthesis. Proteins placed by automatic annotation (unreviewed entries).

Member: molybdopterin synthase (EC 2.8.1.12). Genes: GGR39_000087 (A0A7W6C091)
  2 [molybdopterin-synthase sulfur-carrier protein]-C-terminal-Gly-aminoethanethioate + cyclic pyranopterin phosphate + H2O = molybdopterin + 2 [molybdopterin-synthase sulfur-carrier protein]-C-terminal Gly-Gly + 2 H(+) [RHEA:26333]
Member: molybdopterin molybdotransferase (EC 2.10.1.1). Genes: GGR39_002693 (A0A7W6FZE3)
  adenylyl-molybdopterin + molybdate = Mo-molybdopterin + AMP + H(+) [RHEA:35047]
Member: GTP 3',8-cyclase (EC 4.1.99.22). Genes: moaA (GGR39_000089, A0A7W6FWY8)
  GTP + AH2 + S-adenosyl-L-methionine = (8S)-3',8-cyclo-7,8-dihydroguanosine 5'-triphosphate + 5'-deoxyadenosine + L-methionine + A + H(+) [RHEA:49576]
Member: cyclic pyranopterin monophosphate synthase (EC 4.6.1.17). Genes: moaC (GGR39_002694, A0A7W6FZ70)
  (8S)-3',8-cyclo-7,8-dihydroguanosine 5'-triphosphate = cyclic pyranopterin phosphate + diphosphate [RHEA:49580]
Other members. Genes: GGR39_002672 (A0A7W6C3J7)
